A KEGG organism pathway
Organism: Dickeya poaceiphila (Prokaryotes > Bacteria > Enterobacteria > Dickeya)
Genes are placed on KEGG's reference pathway by orthology. The organism may not use every step.

## Reaction sequence 1
Step 1: L-Glutamate => N-Acetyl-L-glutamate. Acetyl-CoA + L-Glutamate <=> CoA + N-Acetyl-L-glutamate (R00259, EC 2.3.1.1). Catalysed by amino-acid N-acetyltransferase: Dpoa569_002822.
Step 2: N-Acetyl-L-glutamate => N-Acetyl-L-glutamate 5-phosphate. ATP + N-Acetyl-L-glutamate <=> ADP + N-Acetyl-L-glutamate 5-phosphate (R02649, EC 2.7.2.8). Catalysed by acetylglutamate kinase: argB (Dpoa569_003737).
Step 3: N-Acetyl-L-glutamate 5-phosphate => N-Acetyl-L-glutamate 5-semialdehyde. N-Acetyl-L-glutamate 5-semialdehyde + Orthophosphate + NADP+ <=> N-Acetyl-L-glutamate 5-phosphate + NADPH + H+ (R03443, EC 1.2.1.38). Catalysed by N-acetyl-gamma-glutamyl-phosphate reductase: argC (Dpoa569_003738).
Step 4: N-Acetyl-L-glutamate 5-semialdehyde => N-Acetylornithine. N-Acetylornithine + 2-Oxoglutarate <=> N-Acetyl-L-glutamate 5-semialdehyde + L-Glutamate (R02283, EC 2.6.1.11). Catalysed by acetylornithine/N-succinyldiaminopimelate aminotransferase: Dpoa569_000366.
Step 5: N-Acetylornithine => L-Ornithine. N-Acetylornithine + H2O <=> Acetate + L-Ornithine (R00669, EC 3.5.1.16). Catalysed by acetylornithine deacetylase: argE (Dpoa569_003739).

## Reaction sequence 2
Step 1: Carbamoyl phosphate + L-Ornithine => L-Citrulline. Carbamoyl phosphate + L-Ornithine <=> Orthophosphate + L-Citrulline (R01398, EC 2.1.3.3). Catalysed by ornithine carbamoyltransferase: argF (Dpoa569_003568).
Step 2: L-Citrulline + L-Aspartate => N-(L-Arginino)succinate. ATP + L-Citrulline + L-Aspartate <=> AMP + Diphosphate + N-(L-Arginino)succinate (R01954, EC 6.3.4.5). Catalysed by argininosuccinate synthase: argG (Dpoa569_003824).
Step 3: N-(L-Arginino)succinate => L-Arginine + Fumarate. N-(L-Arginino)succinate <=> Fumarate + L-Arginine (R01086, EC 4.3.2.1). Catalysed by argininosuccinate lyase: argH (Dpoa569_003736).

## Reaction sequence 3 (genes listed for only part of it)
Step 1: Ammonia => L-Glutamine. ATP + L-Glutamate + Ammonia <=> ADP + Orthophosphate + L-Glutamine (R00253, EC 6.3.1.2). Catalysed by glutamine synthetase: Dpoa569_000030.
Step 2: L-Glutamine => Carbamoyl phosphate. 2 ATP + L-Glutamine + HCO3- + H2O <=> 2 ADP + Orthophosphate + L-Glutamate + Carbamoyl phosphate (R00575, EC 6.3.5.5). Catalysed by carbamoyl-phosphate synthase large subunit: carB (Dpoa569_000555); carbamoyl-phosphate synthase small subunit: carA (Dpoa569_000554).
Step 3: Carbamoyl phosphate => L-Citrulline. Reaction R01398 (argF), as in step 1 of reaction sequence 2.
Step 4: L-Citrulline => N-(L-Arginino)succinate. Reaction R01954 (argG), as in step 2 of reaction sequence 2.
Step 5: N-(L-Arginino)succinate => L-Arginine. Reaction R01086 (argH), as in step 3 of reaction sequence 2.
Step 6: L-Arginine => CO2 + Ammonia. Reaction R13308. No gene is listed for this step.

## Further reactions
N-Acetyl-L-citrulline => L-Citrulline. N-Acetyl-L-citrulline + H2O <=> Acetate + L-Citrulline (R09107, EC 3.5.1.16). Catalysed by acetylornithine deacetylase: argE.
L-Glutamine => Ammonia. L-Glutamine + H2O <=> L-Glutamate + Ammonia (R00256, EC 6.3.5.5). Catalysed by carbamoyl-phosphate synthase large subunit: carB; carbamoyl-phosphate synthase small subunit: carA.
Urea <=> Urea-1-carboxylate. ATP + Urea + HCO3- <=> ADP + Orthophosphate + Urea-1-carboxylate (R00774, EC 6.3.4.6). Catalysed by urea/guanidine carboxylase: uca (Dpoa569_003847), Dpoa569_002219.
Urea-1-carboxylate => CO2. Urea-1-carboxylate + H2O <=> 2 CO2 + 2 Ammonia (R00005, EC 3.5.1.54). Catalysed by allophanate hydrolase: atzF (Dpoa569_003026).
2-Oxoglutarate => L-Glutamate. L-Alanine + 2-Oxoglutarate <=> Pyruvate + L-Glutamate (R00258, EC 2.6.1.2). Catalysed by alanine-synthesizing transaminase: Dpoa569_001139.
2-Oxoglutarate => L-Glutamate. L-Aspartate + 2-Oxoglutarate <=> Oxaloacetate + L-Glutamate (R00355, EC 2.6.1.1). Catalysed by aspartate aminotransferase: Dpoa569_001538.

Name of this pathway: Arginine biosynthesis - Dickeya poaceiphila
KEGG pathway dic00220
Class: Metabolism > Amino acid metabolism

## Modules complete in this genome
Ornithine biosynthesis, glutamate => ornithine (M00028)
Arginine biosynthesis, ornithine => arginine (M00844)
